Raoultella sp. X13

Carbohydrate-active enzymes of this genome, by CAZy family (locus or protein name [GenBank protein]).
Taxonomy ID: 2259647
Lineage: cellular organisms; Bacteria; Pseudomonadati; Pseudomonadota; Gammaproteobacteria; Enterobacterales; Enterobacteriaceae; Klebsiella; unclassified Klebsiella
Glycoside Hydrolases (GH) in 65 proteins; GlycosylTransferases (GT) in 43 proteins; Polysaccharide Lyases (PL) in 3 proteins; Carbohydrate Esterases (CE) in 5 proteins; Carbohydrate-Binding Modules (CBM) in 11 proteins

GH1
  DSD31_04315 [AXC28746.1]
  DSD31_06755 [AXC29193.1]
  DSD31_08025 [AXC29414.1]
  DSD31_05455 [AXC28957.1]
  DSD31_19085 [AXC31421.1]
  DSD31_11585 [AXC30065.1]
  DSD31_17375 [AXC31114.1]
GH2
  DSD31_03315 [AXC28560.1]
  DSD31_12150 [AXC30172.1]
GH3
  DSD31_14910 [AXC30664.1]
  DSD31_08065 [AXC29422.1]
  DSD31_15740 [AXC30817.1]
GH4
  DSD31_00095 [AXC27955.1]
  DSD31_00505 [AXC28034.1]
  DSD31_15075 [AXC30695.1]
  DSD31_23815 [AXC32286.1]
  DSD31_23150 [AXC32165.1]
GH5
  DSD31_12535 [AXC30245.1]
GH8
  DSD31_01205 [AXC28162.1]
  DSD31_01255 [AXC32643.1]
GH13
  DSD31_00965 [AXC28120.1]
  DSD31_09060 [AXC29603.1]
  DSD31_23140 (TreC) [AXC32163.1]
GH18
  DSD31_15250 [AXC30728.1]
GH20
  DSD31_23115 [AXC32159.1]
GH23
  DSD31_03955 [AXC28677.1]
  DSD31_06430 [AXC29131.1]
  DSD31_09745 [AXC29728.1]
  DSD31_24110 [AXC32341.1]
  DSD31_21940 [AXC31945.1]
GH23+CBM50+CBM50
  DSD31_20715 [AXC31726.1]
GH31
  DSD31_17345 [AXC31108.1]
GH32
  DSD31_19070 [AXC31418.1]
  DSD31_04730 [AXC28823.1]
GH36
  DSD31_03065 [AXC28511.1]
  DSD31_25345 [AXC32547.1]
GH37
  DSD31_01315 [AXC28182.1]
  DSD31_09790 [AXC29737.1]
GH39
  DSD31_08450 [AXC29492.1]
GH42
  DSD31_19635 [AXC31527.1]
  DSD31_23315 [AXC32198.1]
GH43
  DSD31_21315 [AXC31829.1]
GH43+CBM91
  DSD31_22840 [AXC32107.1]
  DSD31_22940 [AXC32124.1]
GH53
  DSD31_19640 [AXC31528.1]
GH63
  DSD31_03290 [AXC28555.1]
GH77
  DSD31_01840 [AXC28285.1]
GH78
  DSD31_13515 [AXC30413.1]
GH88
  DSD31_03815 [AXC28654.1]
GH102
  DSD31_04950 [AXC28862.1]
GH103
  DSD31_05535 [AXC28973.1]
GH105
  DSD31_09235 [AXC29630.1]
GH127
  DSD31_00875 [AXC28103.1]
GH154
  DSD31_03805 [AXC28652.1]
GH186
  DSD31_15970 [AXC30860.1]
  DSD31_13865 [AXC30477.1]
GHnc
  DSD31_00975 [AXC28121.1]
  DSD31_12380 [AXC30218.1]
  DSD31_15795 [AXC30828.1]
GT2
  DSD31_00755 [AXC28080.1]
  DSD31_00690 [AXC28069.1]
  DSD31_01185 (BcsA) [AXC28158.1]
  DSD31_01455 [AXC28210.1]
  DSD31_01530 [AXC28225.1]
  DSD31_01245 [AXC28170.1]
  DSD31_00680 [AXC28067.1]
  DSD31_08515 [AXC29504.1]
  DSD31_08445 [AXC29491.1]
  DSD31_15965 [AXC30859.1]
GT4
  DSD31_00700 [AXC28071.1]
  DSD31_00695 [AXC28070.1]
  DSD31_08440 [AXC29490.1]
  DSD31_08465 [AXC29495.1]
GT5
  DSD31_01800 [AXC28277.1]
GT9
  DSD31_00735 [AXC28076.1]
  DSD31_00730 [AXC28075.1]
  DSD31_00705 (RfaQ) [AXC28072.1]
  DSD31_15315 [AXC30741.1]
  DSD31_00715 (fragment) [AXC32638.1]
GT19
  DSD31_20870 [AXC31748.1]
GT20
  DSD31_09220 [AXC29627.1]
GT26
  DSD31_24905 [AXC32471.1]
GT28
  DSD31_21415 (MurG) [AXC31849.1]
GT30
  DSD31_00685 [AXC28068.1]
GT35
  DSD31_01805 [AXC28278.1]
  DSD31_01835 [AXC28284.1]
GT51
  DSD31_02740 [AXC28449.1]
  DSD31_01935 [AXC28304.1]
  DSD31_06625 [AXC29167.1]
  DSD31_21035 [AXC31777.1]
GT56
  DSD31_24915 [AXC32473.1]
GT73
  DSD31_00725 [AXC28074.1]
GT83
  DSD31_01470 [AXC28213.1]
GT84+GH189+GH94
  DSD31_13940 [AXC32747.1]
GT99+GT102+GT103
  DSD31_08530 [AXC29507.1]
GT119
  DSD31_21420 [AXC31850.1]
  DSD31_18265 [AXC31267.1]
GT120
  DSD31_24910 [AXC32472.1]
GT121
  DSD31_00720 [AXC32639.1]
GT122
  DSD31_08435 [AXC29489.1]
PL9
  DSD31_25725 [AXC32613.1]
PL22
  DSD31_04700 [AXC28817.1]
  DSD31_04740 [AXC28825.1]
CE4
  DSD31_16325 (PuuE) [AXC30925.1]
CE8
  DSD31_17670 [AXC31170.1]
CE9
  DSD31_03080 (NagA) [AXC28514.1]
  DSD31_18105 [AXC31246.1]
CE11
  DSD31_21385 [AXC31843.1]
CBM34+GH13
  DSD31_20090 [AXC31611.1]
CBM41+CBM48+GH13
  DSD31_21055 (PulA) [AXC31781.1]
CBM48+GH13
  DSD31_01790 [AXC28275.1]
  DSD31_01785 (GlgB) [AXC28274.1]
CBM50
  DSD31_05280 [AXC28925.1]
  DSD31_09325 [AXC29648.1]
  DSD31_04385 [AXC28758.1]